A KEGG organism pathway
Organism: Dasypus novemcinctus (nine-banded armadillo) (Eukaryotes > Animals > Mammals > other Eutheria)
The steps and any description are KEGG's general ones. This genome's genes are matched to them by orthology.

Reactions
- (Glc)3 (GlcNAc)2 (Man)9 (PP-Dol)1 + Protein asparagine => Dolichyl diphosphate + (Glc)3 (GlcNAc)2 (Man)9 (Asn)1. Protein asparagine + G00008 <=> Dolichyl diphosphate + G00009 (R05976, EC 2.4.99.18). Catalysed by dolichyl-diphosphooligosaccharide---protein glycosyltransferase subunit 4: 101415692; dolichyl-diphosphooligosaccharide---protein glycosyltransferase: STT3A (101412719), STT3B (101421112); dolichyl-diphosphooligosaccharide---protein glycosyltransferase subunit 1 (ribophorin I): RPN1 (101436268); dolichyl-diphosphooligosaccharide---protein glycosyltransferase subunit 2 (ribophorin II): RPN2 (101418665); dolichyl-diphosphooligosaccharide---protein glycosyltransferase subunit DAD1/OST2: DAD1 (101424592); dolichyl-diphosphooligosaccharide---protein glycosyltransferase subunit DDOST/WBP1: DDOST (101425342); dolichyl-diphosphooligosaccharide---protein glycosyltransferase subunit MAGT1/TUSC3: TUSC3 (101414316), MAGT1 (101431425), 105747480; oligosaccharyltransferase complex subunit OSTC: OSTC (101426558); transmembrane protein 258: TMEM258 (101416755); dolichyl-diphosphooligosaccharide--protein glycosyltransferase subunit KCP2: KRTCAP2 (101417785).
- (GlcNAc)2 (Man)9 (Asn)1 => (GlcNAc)2 (Man)8 (Asn)1. H2O + G00011 <=> D-Mannose + G10694 (R06722, EC 3.2.1.209). Catalysed by endoplasmic reticulum Man9GlcNAc2 1,2-alpha-mannosidase: MAN1B1 (101438190).
- (GlcNAc)2 (Man)8 (Asn)1 => (GlcNAc)2 (Man)5 (Asn)1. G10694 + 3 H2O <=> G00012 + 3 D-Mannose (R12479, EC 3.2.1.113). Catalysed by mannosyl-oligosaccharide alpha-1,2-mannosidase: MAN1C1 (101424959), MAN1A1 (101437053), MAN1A2 (101442892).
- (GlcNAc)2 (Man)5 (Asn)1 => (GlcNAc)3 (Man)5 (Asn)1. UDP-N-acetyl-D-glucosamine + G00012 <=> UDP + G00013 (R05983, EC 2.4.1.101). Catalysed by alpha-1,3-mannosyl-glycoprotein beta-1,2-N-acetylglucosaminyltransferase: MGAT1 (101419091).
- (GlcNAc)3 (Man)5 (Asn)1 => (GlcNAc)3 (Man)3 (Asn)1. G00013 + 2 H2O <=> G00014 + 2 alpha-D-Mannose (R05984, EC 3.2.1.114). Catalysed by alpha-mannosidase II: MAN2A2 (101436317), MAN2A1 (101439931).
- (GlcNAc)3 (Man)3 (Asn)1 => (GlcNAc)4 (Man)3 (Asn)1. UDP-N-acetyl-D-glucosamine + G00014 <=> UDP + G00015 (R05985, EC 2.4.1.143). Catalysed by alpha-1,6-mannosyl-glycoprotein beta-1,2-N-acetylglucosaminyltransferase: MGAT2 (101428708).
- (GlcNAc)4 (Man)3 (Asn)1 => Core fucose. GDP-L-fucose + G00015 <=> GDP + Core fucose (R05988, EC 2.4.1.68). Catalysed by glycoprotein 6-alpha-L-fucosyltransferase: FUT8 (101425972).
- Core fucose => (Gal)2 (GlcNAc)4 (LFuc)1 (Man)3 (Asn)1. 2 UDP-D-galactose + Core fucose <=> 2 UDP + G00017 (R05989, EC 2.4.1.38). Catalysed by beta-1,4-galactosyltransferase 1: B4GALT1 (101415414); beta-1,4-galactosyltransferase 2: B4GALT2 (101435513); beta-1,4-galactosyltransferase 3: B4GALT3 (101415747).
- (GlcNAc)3 (Man)3 (Asn)1 => (GlcNAc)3 (LFuc)1 (Man)3 (Asn)1. GDP-L-fucose + G00014 <=> GDP + G10770 (R09319, EC 2.4.1.68). Catalysed by glycoprotein 6-alpha-L-fucosyltransferase: FUT8.
- (Gal)1 (GlcNAc)3 (LFuc)1 (Man)3 (Asn)1 => (Gal)1 (GlcNAc)2 (LFuc)1 (Man)3 (Asn)1. G13057 + H2O <=> N-Acetyl-D-glucosamine + G13058 (R09323, EC 3.2.1.52). Catalysed by hexosaminidase: HEXD (101437736).
- UDP-N-acetyl-D-glucosamine + N-Acetyl-D-glucosaminyldiphosphodolichol <=> UDP + N,N'-Chitobiosyldiphosphodolichol (R05970, EC 2.4.1.141). Catalysed by beta-1,4-N-acetylglucosaminyltransferase: ALG13 (101446625); beta-1,4-N-acetylglucosaminyltransferase: ALG14 (101410696).
- GDP-D-mannose + N,N'-Chitobiosyldiphosphodolichol <=> GDP + G00003 (R05972, EC 2.4.1.142). Catalysed by beta-1,4-mannosyltransferase: ALG1 (101411778).
- GDP-D-mannose + G00003 <=> GDP + G00004 (R05973, EC 2.4.1.132). Catalysed by alpha-1,3/alpha-1,6-mannosyltransferase: ALG2 (101413327).
- UDP-N-acetyl-D-glucosamine + G00015 <=> UDP + G00020 (R05987, EC 2.4.1.145). Catalysed by alpha-1,3-mannosylglycoprotein beta-1,4-N-acetylglucosaminyltransferase A/B: MGAT4D (101417968), MGAT4A (101437690), MGAT4B (101438767).
- G00005 + GDP-D-mannose <=> G10526 + GDP (R06127, EC 2.4.1.131). Catalysed by alpha-1,2-mannosyltransferase: ALG11 (101442063).
- G10526 + GDP-D-mannose <=> G00006 + GDP (R06128, EC 2.4.1.131). Catalysed by alpha-1,2-mannosyltransferase: ALG11.
- GDP-D-mannose + G00004 <=> GDP + G00005 (R06238, EC 2.4.1.257). Catalysed by alpha-1,3/alpha-1,6-mannosyltransferase: ALG2.
- Dolichyl phosphate D-mannose + G00006 <=> Dolichyl phosphate + G10595 (R06258, EC 2.4.1.258). Catalysed by alpha-1,3-mannosyltransferase: ALG3 (101432897).
- Dolichyl phosphate D-mannose + G10596 <=> Dolichyl phosphate + G10597 (R06260, EC 2.4.1.260). Catalysed by alpha-1,6-mannosyltransferase: ALG12 (101417420).
- Dolichyl phosphate D-mannose + G10597 <=> Dolichyl phosphate + G00007 (R06261, EC 2.4.1.261). Catalysed by alpha-1,2-mannosyltransferase: ALG9 (101435910).

Interactions and regulation (reference wiring, genes placed by orthology)
- Key: -> activation, -| inhibition, => induced expression, =| repressed expression, --- binding, -+- dissociation, ..> indirect effect, -/- lost interaction, ... state change.
- MAN1B1 is linked to MAN1C1/MAN1A1/MAN1A2 (relation type not given)
- MAN1C1/MAN1A1/MAN1A2 is linked to MGAT1 (relation type not given)
- MGAT1 is linked to MAN2A2/MAN2A1 (relation type not given)
- MAN2A2/MAN2A1 is linked to MGAT2 (relation type not given)

Other genes on the map
- ST3GAL3 (101436762): N-acetyllactosaminide alpha-2,3-sialyltransferase (sialyltransferase 6) [K00781; EC 2.4.3.6]
- B4GALNT3 (101415099): beta-1,4-N-acetylgalactosaminyltransferase 3 [K09656; EC 2.4.1.244]
- B4GALNT4 (101445790): beta-1,4-N-acetylgalactosaminyltransferase 4 [K09657; EC 2.4.1.244]
- CHST8 (101414635): carbohydrate 4-sulfotransferase 8 [K09672; EC 2.8.2.-]
- HEXB (101414413): beta-hexosaminidase subunit beta [K12373; EC 3.2.1.52]
- HEXA (101433892): beta-hexosaminidase subunit alpha isoform X1 [K12373; EC 3.2.1.52]
- MGAT4C (101433730): alpha-1,3-mannosylglycoprotein beta-1,4-N-acetylglucosaminyltransferase C [K13748; EC 2.4.1.201, 2.4.1.145]

Name of this pathway: Various types of N-glycan biosynthesis - Dasypus novemcinctus (nine-banded armadillo)
KEGG pathway dnm00513
Class: Metabolism > Glycan biosynthesis and metabolism

Modules complete in this genome
- N-glycosylation by oligosaccharyltransferase (M00072)
